# Non-homologous end-joining - Opisthorchis viverrini (Southeast Asian liver fluke)
KEGG pathway ovi03450
Organism: Opisthorchis viverrini (Southeast Asian liver fluke) (Eukaryotes > Animals > other Protostomes > Flatworms)
Genes are placed on KEGG's reference pathway by orthology. The organism may not use every step.
Only part of this genome's gene assignments is listed here.
Class: Genetic Information Processing > Replication and repair

[Genes]
T265_08170: flap endonuclease-1 [K04799; EC 3.1.-.-]
T265_02103: hypothetical protein [K06642; EC 2.7.11.1]
T265_08857: hypothetical protein [K10777; EC 6.5.1.1]
T265_00786: hypothetical protein [K10866; EC 3.6.-.-]
T265_04495: hypothetical protein [K10885]
